cholesterol biosynthesis (algae, late side-chain reductase) in Minicystis rosea
Subsystem of Minicystis-rosea (paromita98/RECONSTRUCTION-OF-GENOME-SCALE-METABOLIC-MODEL), a genome-scale metabolic model of Minicystis rosea. It holds 26 reactions and 4 genes.

reaction | equation | compartment | EC | gene rule | PMID
rxn01063_c0: cholesterol:NADP+ Delta24-oxidoreductase | H+ + NADPH + Desmosterol => NADP + Cholesterol | cytosol | 1.3.1.72 | - | -
rxn01058_c0: Cholesterol:NAD+ delta7-oxidoreductase | NAD + Cholesterol <=> H+ + NADH + Provitamin D3 | cytosol | 1.3.1.21 | NZ_CP016211_1_7951971_7950733 | -
rxn01062_c0: Cholesterol:NADP+ delta7-oxidoreductase | NADP + Cholesterol <=> H+ + NADPH + Provitamin D3 | cytosol | 1.3.1.21 | NZ_CP016211_1_7951971_7950733 | -
rxn02407_c0: 5alpha-Cholest-7-en-3beta-ol delta7-delta8-isomerase | Zymostenol => Lathosterol | cytosol | 5.3.3.5 | - | -
rxn02371_c0: 5alpha-cholest-7-en-3beta-ol, NADH:oxygen 5-oxidoreductase | H+ + O2 + NADH + Lathosterol => 2 H2O + NAD + Provitamin D3 | cytosol | 1.14.19.20, 1.14.21.6 | - | -
rxn04993_c0: 5alpha-cholest-7-en-3beta-ol, NADPH:oxygen 5-oxidoreductase | H+ + O2 + NADPH + Lathosterol => 2 H2O + NADP + Provitamin D3 | cytosol | 1.14.19.20, 1.14.21.6 | - | -
rxn02618_c0: lanosterol delta24-reductase | H+ + NADPH + Lanosterol => NADP + 24,25-Dihydrolanosterol | cytosol | 1.3.1.72 | - | -
rxn02677_c0: Cycloeucalenol lyase (cyclopropane-decyclizing) | Cycloeucalenol <=> Obtusifoliol | cytosol | 5.5.1.9 | - | -
rxn03996_c0: sterol,NADPH:oxygen oxidoreductase (14-methyl cleaving) | 2 H+ + 3 O2 + 3 NADPH + Obtusifoliol => 4 H2O + 3 NADP + Formate + delta8,14 -Sterol | cytosol | 1.14.14.154, 1.14.13.70 | NZ_CP016211_1_1007036_1008622 | -
rxn07314_c0: rxn07314 | H+ + NADPH + delta8,14 -Sterol <=> NADP + 4alpha-Methylfecosterol | cytosol | 1.3.1.70 | NZ_CP016211_1_746963_745968 or NZ_CP016211_1_7951971_7950733 | -
rxn07315_c0: rxn07315 | 4alpha-Methylfecosterol => 24-Methylene lophenol | cytosol | 5.3.3.5 | - | -
rxn03007_c0: rxn03007 | NADP + Zymostenol => H+ + NADPH + Zymosterol | cytosol | 1.3.1.72 | - | -
rxn03281_c0: delta8,24-Cholestadien-3beta-ol delta7-delta8-isomerase | Zymosterol => 5alpha-Cholesta-7,24-dien-3beta-ol | cytosol | 5.3.3.5 | - | -
rxn03973_c0: lanosterol D24-reductase | H+ + NADPH + 5alpha-Cholesta-7,24-dien-3beta-ol => NADP + Lathosterol | cytosol | 1.3.1.72 | - | -
rxn03192_c0: 4alpha-Methylcholesta-8-en-3beta-ol delta7-delta8-isomerase | 4alpha-Methylcholesta-8-en-3beta-ol => Methostenol | cytosol | 5.3.3.5 | - | -
rxn06655_c0: rxn06655 | 3 H+ + 3 O2 + 3 NADPH + Methostenol => CO2 + 4 H2O + 3 NADP + Lathosterol | cytosol | 1.1.1.270 | NZ_CP016211_1_1002462_1003451 | -
rxn03911_c0: 4,4-dimethyl-5a-cholesta-8,24-dien-3b-ol:NADP+ D14-oxidoreductase | NADP + 14-Demethyllanosterol <=> H+ + NADPH + 4,4-Dimethyl-5alpha-cholesta-8,14,24-trien-3beta-ol | cytosol | 1.3.1.70 | NZ_CP016211_1_746963_745968 or NZ_CP016211_1_7951971_7950733 | -
rxn03912_c0: Lanosterol,NADPH:oxygen oxidoreductase (14-methyl cleaving) | 2 H+ + 3 O2 + 3 NADPH + Lanosterol => 4 H2O + 3 NADP + Formate + 4,4-Dimethyl-5alpha-cholesta-8,14,24-trien-3beta-ol | cytosol | 1.14.14.154, 1.14.13.70 | NZ_CP016211_1_1007036_1008622 | -
rxn03961_c0: 3-beta-Hydroxy-steroid:NADP+ 3-oxidoreductase | NADP + Lophenol <=> H+ + NADPH + 4alpha-Methyl-5alpha-cholest-7-en-3-one | cytosol | 1.1.1.270 | NZ_CP016211_1_1002462_1003451 | -
rxn07319_c0: rxn07319 | H+ + NADPH + Isofucosterol => NADP + Sitosterol | cytosol | 1.3.1.72 | - | -
rxn07324_c0: rxn07324 | H+ + NADPH + 24-Methylenecholesterol => NADP + Campesterol | cytosol | 1.3.1.72 | - | -
rxn07336_c0: 5alpha-cholest-7-en-3beta-ol, NAD(P)H:oxygen 5-oxidoreductase | NADP + Episterol <=> NADPH + 5,7,24(28)-Ergostatrienol | cytosol | 1.14.19.20, 1.14.21.6 | - | -
rxn11681_c0: rxn11681 | H+ + NADPH + 14-Demethyllanosterol => NADP + 4,4-Dimethyl-5alpha-cholesta-8-en-3beta-ol | cytosol | 1.3.1.72 | - | -
rxn11682_c0: rxn11682 | H+ + NADPH + 7-Dehydrodesmosterol => NADP + Provitamin D3 | cytosol | 1.3.1.72 | - | -
rxn14019_c0: 4alpha-methylzymosterol:NADP+ 3-oxidoreductase | H+ + NADPH + 3-Keto-4-methylzymosterol <=> NADP + 4-methylzymosterol | cytosol | 1.1.1.270 | NZ_CP016211_1_1002462_1003451 | -
rxn15679_c0: 5alpha-cholest-7-en-3beta-ol, NAD(P)H:oxygen 5-oxidoreductase | NADP + Episterol <=> H+ + NADPH + 5-Dehydroepisterol | cytosol | 1.14.19.20, 1.14.21.6 | - | -